Purine catabolism in Moraxella bovoculi 22581
Subsystem of AGORA2 Moraxella bovoculi 22581, a genome-scale metabolic model of Moraxella bovoculi 22581, version 2.01. It holds 3 reactions and 4 genes.
Reactions are grouped by the subsystem they have in other AGORA2 strains.

- 5-amino-1-(5-phospho-D-ribosyl)imidazole-4-carboxylate + H+ -> 5-amino-1-(5-phospho-D-ribosyl)imidazole + CO2 in the cytoplasm. 5aizc decarboxylase (EC 4.1.1.21), encoded by (AAX06_RS02305 and AAX06_RS02310) or AAX06_RS02305 or AAX06_RS02310. MetaNetX MNXR81638.
- H2O + IMP -> Inosine + phosphate in the cytoplasm. 5-Nucleotidase (IMP) (EC 3.1.3.5, 3.1.3.99), encoded by AAX06_RS08950. Rhea 27721; KEGG R01126; MetaNetX MNXR102030.
- Diphosphate + Xanthosine 5-phosphate <-> 5-Phospho-alpha-D-ribose 1-diphosphate + Xanthine in the cytoplasm. Xanthine phosphoribosyltransferase, reversible (EC 2.4.2.22, 2.4.2.8), encoded by AAX06_RS04290. MetaNetX MNXR70076.

Genes: AAX06_RS02305, AAX06_RS02310, AAX06_RS08950, AAX06_RS04290